Organism: Sandarakinorhabdus fusca. Proteins placed by automatic annotation (unreviewed entries).

Sub-pathway: CoA from (R)-pantothenate
Step 1 of 5: pantothenate kinase (EC 2.7.1.33). Genes: coaX (F3168_01410, A0A7C9KGS6)
  (R)-pantothenate + ATP = (R)-4'-phosphopantothenate + ADP + H(+) [RHEA:16373]
Step 3 of 5: phosphopantothenoylcysteine decarboxylase (EC 4.1.1.36); phosphopantothenate--cysteine ligase (CTP) (EC 6.3.2.5). Genes: coaBC (F3168_14385, A0A7C9KK04)
  N-[(R)-4-phosphopantothenoyl]-L-cysteine + H(+) = (R)-4'-phosphopantetheine + CO2 [RHEA:16793]
  (R)-4'-phosphopantothenate + L-cysteine + CTP = N-[(R)-4-phosphopantothenoyl]-L-cysteine + CMP + diphosphate + H(+) [RHEA:19397]
Step 4 of 5: pantetheine-phosphate adenylyltransferase (EC 2.7.7.3). Genes: coaD (F3168_09865, A0A7C9LGL1)
  (R)-4'-phosphopantetheine + ATP + H(+) = 3'-dephospho-CoA + diphosphate [RHEA:19801]
Step 5 of 5: dephospho-CoA kinase (EC 2.7.1.24). Genes: coaE (F3168_06635, A0A7C9GNP0)
  3'-dephospho-CoA + ATP = ADP + CoA + H(+) [RHEA:18245]

Not placed at a step:
Other members. Genes: F3168_13905 (A0A7C9KP93)

Pathway: coenzyme A biosynthesis (cofactor biosynthesis) in Sandarakinorhabdus fusca.
